Selenocysteinyl-tRNA(Sec) biosynthesis in Magnusiomyces paraingens

Class: Aminoacyl-tRNA biosynthesis. Proteins placed by automatic annotation (unreviewed entries).

Other members. Genes: SAPINGB_P004457 (A0A5E8BZP1)
